EMBL GEMs Lihuaxuella thermophila DSM 46701: Central Metabolism
Organism: Lihuaxuella thermophila DSM 46701
4 reactions and 7 genes.
The model file names no subsystems; reactions are grouped by the subsystem or pathway that their identifiers have in BiGG, VMH, KEGG or MetaCyc, so a group may be only a fragment of its pathway.

1. Isobutyryl-CoA mutase, EC 5.4.99.13
   Butanoyl-CoA <-> Isobutyryl-CoA  (cytosol)
   Genes: WP_089967865.1 and WP_089968233.1

2. Inositol 2-dehydrogenase, EC 1.1.1.18
   Myo-Inositol + Nicotinamide adenine dinucleotide -> H+ + Nicotinamide adenine dinucleotide - reduced + 2-Inosose  (cytosol)
   Genes: WP_089968849.1 or WP_089971940.1

3. 3-oxoacid CoA-transferase (Succinyl-CoA: acetoacetate), EC 2.8.3.5
   Acetoacetate + Succinyl-CoA -> Acetoacetyl-CoA + Succinate  (cytosol)
   Genes: WP_089972249.1 and WP_089972252.1

4. Pyruvate,phosphate dikinase., EC 2.7.9.1
   ATP + Phosphate + Pyruvate -> AMP + H+ + Phosphoenolpyruvate + Diphosphate  (cytosol)
   Genes: WP_089966710.1

Genes: WP_089967865.1, WP_089968233.1, WP_089968849.1, WP_089971940.1, WP_089972249.1, WP_089972252.1, WP_089966710.1